# RNA processing > pre-mRNA splicing > spliceosome-associated non-snRNP MOS4-associated complex (MAC) > core components > component PRL1/MAC2

Organism: Cardamine hirsuta
Source: MapMan bin assignment (PLAZA 5.0)

Genes assigned to this bin (2):
- CARHR091900
- CARHR290440

Identifier: 16.2.5.1.3
Parent bin: RNA processing > pre-mRNA splicing > spliceosome-associated non-snRNP MOS4-associated complex (MAC) > core components
